MapMan bin: Coenzyme metabolism > chlorophyll metabolism > chlorophyll catabolism > chlorophyll dephytylase (CLD)
Species: Sequoiadendron giganteum
Database: MapMan bin assignment (PLAZA 5.0)
Identifier: 7.13.2.2
Parent bin: Coenzyme metabolism > chlorophyll metabolism > chlorophyll catabolism

Genes assigned to this bin (1):
- SEGI_01401
